Organism: Salmonella enterica subsp. enterica serovar Poona. Proteins placed by automatic annotation (unreviewed entries).

Sub-pathway: agmatine from L-arginine
Step 1 of 1: arginine decarboxylase (EC 4.1.1.19). Genes: speA (C9F07_17115, A0A4Z0LPD8)
  L-arginine + H(+) = agmatine + CO2 [RHEA:17641]

Pathway: agmatine biosynthesis (amine and polyamine biosynthesis) in Salmonella enterica subsp. enterica serovar Poona.
